AGORA2 Klebsiella aerogenes CAV1320: Tryptophan metabolism
Organism: Klebsiella aerogenes CAV1320
9 reactions and 10 genes.
Reactions are grouped by the subsystem they have in other AGORA2 strains.

1. Acetyl Coenzyme A C-Acetyltransferase, EC 2.3.1.9
   2 Acetyl-CoA ⇌ Acetoacetyl-CoA + CoA  (cytoplasm)
   Genes: Klebsiella_aerogenes_CAV1320__.RAST.CDS.3041 or Klebsiella_aerogenes_CAV1320__.RAST.CDS.4494 or Klebsiella_aerogenes_CAV1320__.RAST.CDS.1056 or Klebsiella_aerogenes_CAV1320__.RAST.CDS.1056 or Klebsiella_aerogenes_CAV1320__.RAST.CDS.4494 or Klebsiella_aerogenes_CAV1320__.RAST.CDS.3041 or Klebsiella_aerogenes_CAV1320__.RAST.CDS.926 or Klebsiella_aerogenes_CAV1320__.RAST.CDS.449

2. anthranilate synthase, EC 4.1.3.27
   chorismate + L-glutamine → anthranilate + L-glutamate + H+ + Pyruvate  (cytoplasm)
   Genes: Klebsiella_aerogenes_CAV1320__.RAST.CDS.313 and Klebsiella_aerogenes_CAV1320__.RAST.CDS.312

3. anthranilate phosphoribosyltransferase, EC 2.4.2.18
   anthranilate + 5-Phospho-alpha-D-ribose 1-diphosphate → Diphosphate + N-(5-Phospho-D-ribosyl)anthranilate  (cytoplasm)
   Genes: Klebsiella_aerogenes_CAV1320__.RAST.CDS.312

4. phosphoribosylanthranilate isomerase, EC 5.3.1.24
   N-(5-Phospho-D-ribosyl)anthranilate ⇌ 1-(2-Carboxyphenylamino)-1-deoxy-D-ribulose 5-phosphate  (cytoplasm)
   Genes: Klebsiella_aerogenes_CAV1320__.RAST.CDS.311

5. indole-3-glycerol-phosphate synthase, EC 4.1.1.48
   1-(2-Carboxyphenylamino)-1-deoxy-D-ribulose 5-phosphate + H+ → C-(3-Indolyl)-glycerol 3-phosphate + CO2 + H2O  (cytoplasm)
   Genes: Klebsiella_aerogenes_CAV1320__.RAST.CDS.311

6. tryptophan synthase (indoleglycerol phosphate), EC 4.2.1.20
   C-(3-Indolyl)-glycerol 3-phosphate + L-serine → Glyceraldehyde 3-phosphate + H2O + L-tryptophan  (cytoplasm)
   Genes: Klebsiella_aerogenes_CAV1320__.RAST.CDS.310 and Klebsiella_aerogenes_CAV1320__.RAST.CDS.309

7. (1S,2R)-1-C-(indol-3-yl)glycerol 3-phosphate, EC 4.2.1.20
   C-(3-Indolyl)-glycerol 3-phosphate ⇌ Glyceraldehyde 3-phosphate + Indole  (cytoplasm)
   Genes: Klebsiella_aerogenes_CAV1320__.RAST.CDS.310 and Klebsiella_aerogenes_CAV1320__.RAST.CDS.309

8. tryptophan synthase (indole), EC 4.2.1.122, 4.2.1.20
   Indole + L-serine → H2O + L-tryptophan  (cytoplasm)
   Genes: Klebsiella_aerogenes_CAV1320__.RAST.CDS.310 and Klebsiella_aerogenes_CAV1320__.RAST.CDS.309

9. anthranilate synthase 2, EC 4.1.3.27
   chorismate + Ammonium → anthranilate + H2O + H+ + Pyruvate  (cytoplasm)
   Genes: Klebsiella_aerogenes_CAV1320__.RAST.CDS.312 and Klebsiella_aerogenes_CAV1320__.RAST.CDS.313

Genes: Klebsiella_aerogenes_CAV1320__.RAST.CDS.3041, Klebsiella_aerogenes_CAV1320__.RAST.CDS.4494, Klebsiella_aerogenes_CAV1320__.RAST.CDS.1056, Klebsiella_aerogenes_CAV1320__.RAST.CDS.926, Klebsiella_aerogenes_CAV1320__.RAST.CDS.449, Klebsiella_aerogenes_CAV1320__.RAST.CDS.312, Klebsiella_aerogenes_CAV1320__.RAST.CDS.313, Klebsiella_aerogenes_CAV1320__.RAST.CDS.311, Klebsiella_aerogenes_CAV1320__.RAST.CDS.310, Klebsiella_aerogenes_CAV1320__.RAST.CDS.309